Organism: Eragrostis curvula
Source: MapMan bin assignment (PLAZA 5.0)

Genes assigned to this bin (2):
- EJB05_31937
- EJB05_31942

MapMan bin: Chromatin organisation > post-translational histone modification > histone deacetylation > HD1 histone deacetylase family > class-I histone deacetylase activities > SNL-HDA19 histone deacetylase complex > key scaffold component SNL
Identifier: 12.3.2.1.1.2.2
Parent bin: Chromatin organisation > post-translational histone modification > histone deacetylation > HD1 histone deacetylase family > class-I histone deacetylase activities > SNL-HDA19 histone deacetylase complex
